Organism: Tsuneonella suprasediminis. Proteins placed by automatic annotation (unreviewed entries).

Member: acyl phosphate:glycerol-3-phosphate acyltransferase (EC 2.3.1.275). Genes: plsY (D6858_12700, A0A419QZF3)
  an acyl phosphate + sn-glycerol 3-phosphate = a 1-acyl-sn-glycero-3-phosphate + phosphate [RHEA:34075]
Member: phosphate acyltransferase (EC 2.3.1.274). Genes: plsX (D6858_03075, A0A419R4M0)
  a fatty acyl-[ACP] + phosphate = an acyl phosphate + holo-[ACP] [RHEA:42292]

Pathway: phospholipid metabolism (lipid metabolism) in Tsuneonella suprasediminis.
